Sel1l2
Organism: Rattus norvegicus (translated from human by orthology)
Evidence: text mining, prediction, high-throughput screens or automatic expansion of pathway diagrams; not curated as such by hand
Identifier: F1LPE2

Text-mined or predicted regulation:
- Transcription factors without a cited paper, each regulates transcription of Sel1l2: A0A8I5ZMQ8, Egr1, Foxa1, Tfap2c [PAZAR, DoRothEA confidence D]